CTP biosynthesis via de novo pathway in Nomascus leucogenys

Class: Pyrimidine metabolism. Proteins placed by automatic annotation (unreviewed entries).

Sub-pathway: CTP from UDP
Step 2 of 2: CTP synthase (glutamine hydrolyzing) (EC 6.3.4.2). Genes: CTPS2 (G1REF4), CTPS1 (G1RNR2)
  UTP + L-glutamine + ATP + H2O = CTP + L-glutamate + ADP + phosphate + 2 H(+) [RHEA:26426]
